A KEGG organism pathway
Organism: Herbaspirillum sp. meg3 (Prokaryotes > Bacteria > Betaproteobacteria > Herbaspirillum)
Genes are placed on KEGG's reference pathway by orthology. The organism may not use every step.

## Reactions
  Cholesterol => Cholest-4-en-3-one. Cholesterol + Oxygen <=> Cholest-4-en-3-one + Hydrogen peroxide (R01459, EC 1.1.3.6). Catalysed by cholesterol oxidase: hmeg3_21430.
  (2E)-3-[(3aS,4S,5R,7aS)-5-Hydroxy-7a-methyl-1-oxooctahydro-1H-inden-4-yl]prop-2-enoyl-CoA => 3-[(3aS,4S,5R,7aS)-5-Hydroxy-7a-methyl-1-oxooctahydro-1H-inden-4-yl]-3-hydroxypropanoyl-CoA. (2E)-3-[(3aS,4S,5R,7aS)-5-Hydroxy-7a-methyl-1-oxooctahydro-1H-inden-4-yl]prop-2-enoyl-CoA + H2O <=> 3-[(3aS,4S,5R,7aS)-5-Hydroxy-7a-methyl-1-oxooctahydro-1H-inden-4-yl]-3-hydroxypropanoyl-CoA (R13477, EC 4.2.1.-). Catalysed by enoyl-CoA hydratase: hmeg3_08545.
  3-[(3aS,4S,5R,7aS)-5-Hydroxy-7a-methyl-1-oxooctahydro-1H-inden-4-yl]-3-oxopropanoyl-CoA => Acetyl-CoA + (3aS,4S,5R,7aS)-5-Hydroxy-7a-methyl-1-oxooctahydro-1H-indene-4-carboxyl-CoA. 3-[(3aS,4S,5R,7aS)-5-Hydroxy-7a-methyl-1-oxooctahydro-1H-inden-4-yl]-3-oxopropanoyl-CoA + CoA <=> (3aS,4S,5R,7aS)-5-Hydroxy-7a-methyl-1-oxooctahydro-1H-indene-4-carboxyl-CoA + Acetyl-CoA (R13479, EC 2.3.1.16). Catalysed by acetyl-CoA acyltransferase: hmeg3_22345.
  9-Carboxy-6-methyl-3,7-dioxononanoyl-CoA => Acetyl-CoA + 7-Carboxy-4-methyl-5-oxoheptanoyl-CoA. 9-Carboxy-6-methyl-3,7-dioxononanoyl-CoA + CoA <=> 7-Carboxy-4-methyl-5-oxoheptanoyl-CoA + Acetyl-CoA (R13483, EC 2.3.1.16). Catalysed by acetyl-CoA acyltransferase: hmeg3_22345.
  3,24-Dioxocholest-4-en-26-oyl-CoA => Propanoyl-CoA + 3-Oxochol-4-en-24-oyl-CoA. 3,24-Dioxocholest-4-en-26-oyl-CoA + CoA <=> 3-Oxochol-4-en-24-oyl-CoA + Propanoyl-CoA (R13467, EC 2.3.1.16). Catalysed by acetyl-CoA acyltransferase: hmeg3_22345.
  3,22-Dioxochol-4-en-24-oyl-CoA => Acetyl-CoA + 3-Oxopregnene-20-carboxyl-CoA. 3,22-Dioxochol-4-en-24-oyl-CoA + CoA <=> 3-Oxopregnene-20-carboxyl-CoA + Acetyl-CoA (R13471, EC 2.3.1.16). Catalysed by acetyl-CoA acyltransferase: hmeg3_22345.

Name of this pathway: Steroid degradation - Herbaspirillum sp. meg3
KEGG pathway hee00984
Class: Metabolism > Xenobiotics biodegradation and metabolism
